Pyridoxal 5'-phosphate biosynthesis in Amnibacterium flavum

Class: Cofactor biosynthesis. Proteins placed by automatic annotation (unreviewed entries).

Member: pyridoxal 5'-phosphate synthase (glutamine hydrolyzing) (EC 4.3.3.6). Genes: pdxS (DDQ50_11440, A0A2V1HNW6)
  aldehydo-D-ribose 5-phosphate + D-glyceraldehyde 3-phosphate + L-glutamine = pyridoxal 5'-phosphate + L-glutamate + phosphate + 3 H2O + H(+) [RHEA:31507]
Member: pyridoxal 5'-phosphate synthase (glutamine hydrolyzing) (EC 4.3.3.6); glutaminase (EC 3.5.1.2). Genes: pdxT (DDQ50_11445, A0A2V1HVW8)
  aldehydo-D-ribose 5-phosphate + D-glyceraldehyde 3-phosphate + L-glutamine = pyridoxal 5'-phosphate + L-glutamate + phosphate + 3 H2O + H(+) [RHEA:31507]
  L-glutamine + H2O = L-glutamate + NH4(+) [RHEA:15889]
